EMBL GEMs Litoreibacter janthinus DSM 26921: Propanoate metabolism
Organism: Litoreibacter janthinus DSM 26921
3 reactions and 2 genes.
The model file names no subsystems; reactions are grouped by the subsystem or pathway that their identifiers have in BiGG, VMH, KEGG or MetaCyc, so a group may be only a fragment of its pathway.

- ATP + CoA + Propionate (n-C3:0) => AMP + Propanoyl-CoA + Diphosphate in the cytosol. Acetyl-CoA synthase (propionate) (EC 6.2.1.17), encoded by WP_090214636.1.
- ATP + Bicarbonate + Propanoyl-CoA => ADP + H+ + (S)-Methylmalonyl-CoA + Phosphate in the cytosol. Propionyl-CoA carboxylase (EC 6.4.1.3), encoded by WP_090218683.1.
- CoA + NAD+ + (S)-Methylmalonate semialdehyde => CO2 + NADH + Propanoyl-CoA in the cytosol. (S)-Methylmalonate semialdehyde:NAD+ oxidoreductase (CoA-propanoylating) (EC 1.2.1.27), no gene assigned.

Genes: WP_090214636.1, WP_090218683.1